L-methionine biosynthesis via salvage pathway in Mycobacterium pseudokansasii

Class: Amino-acid biosynthesis. Proteins placed by automatic annotation (unreviewed entries).

Sub-pathway: S-methyl-5-thio-alpha-D-ribose 1-phosphate from S-methyl-5'-thioadenosine (phosphorylase route)
Step 1 of 1: S-methyl-5'-thioadenosine phosphorylase (EC 2.4.2.28). Genes: mtnP (LAUMK142_00754, A0A498QNC3)
  S-methyl-5'-thioadenosine + phosphate = 5-(methylsulfanyl)-alpha-D-ribose 1-phosphate + adenine [RHEA:11852]

Not placed at a step:
Other members. Genes: mtnN_1 (LAUMK142_00132, A0A498QKY0)
